Ascorbate and aldarate metabolism - Miniopterus natalensis (Natal long-fingered bat)
KEGG pathway mna00053
Organism: Miniopterus natalensis (Natal long-fingered bat) (Eukaryotes > Animals > Mammals > Chiroptera)
Projected from a reference pathway through KEGG orthologs, so not all of it need apply to this organism.
Class: Metabolism > Carbohydrate metabolism

Ascorbate biosynthesis, animals, glucose-1P => ascorbate (module M00129, partly present):
(1) D-Glucose 1-phosphate => UDP-glucose. UTP + D-Glucose 1-phosphate <=> Diphosphate + UDP-glucose (R00289, EC 2.7.7.9). Catalysed by UTP--glucose-1-phosphate uridylyltransferase: UGP2 (107545967).
(2) UDP-glucose => UDP-glucuronate. UDP-glucose + H2O + 2 NAD+ <=> UDP-glucuronate + 2 NADH + 2 H+ (R00286, EC 1.1.1.22). Catalysed by UDPglucose 6-dehydrogenase: UGDH (107532240).
(3) UDP-glucuronate <=> beta-D-Glucuronoside. UDP-glucuronate + ROH <=> UDP + beta-D-Glucuronoside (R01383, EC 2.4.1.17). Catalysed by glucuronosyltransferase: 107526767, 107530731, 107530733, 107541922, UGT2A2 (107541929), 107541931, 107545721, 107545856.
(4) beta-D-Glucuronoside => D-Glucuronate. H2O + beta-D-Glucuronoside <=> D-Glucuronate + Alcohol (R01478, EC 3.2.1.31). Catalysed by beta-glucuronidase: GUSB (107524379); klotho: KL (107526940).
(5) D-Glucuronate <=> L-Gulonate. L-Gulonate + NADP+ <=> D-Glucuronate + NADPH + H+ (R01481, EC 1.1.1.2). Catalysed by alcohol dehydrogenase (NADP+): AKR1A1 (107526721).
(6) L-Gulonate <=> L-Gulono-1,4-lactone. L-Gulono-1,4-lactone + H2O <=> L-Gulonate (R02933, EC 3.1.1.17). Catalysed by gluconolactonase: RGN (107541441).
(7) L-Gulono-1,4-lactone => Ascorbate. Reaction R03184 then R00647 or R10053. No gene is listed for this step.

Further reactions:
* myo-Inositol => D-Glucuronate. myo-Inositol + Oxygen <=> D-Glucuronate + H2O (R01184, EC 1.13.99.1). Catalysed by inositol oxygenase: MIOX (107536055).
* UDP-glucuronate => D-Glucuronate. UDP-glucuronate + H2O <=> UDP + D-Glucuronate (R08615, EC 2.4.1.17). Catalysed by glucuronosyltransferase: 107526767, 107530731, 107530733, 107541922, UGT2A2, 107541931, 107545721, 107545856.
* D-Glucuronolactone <=> D-Glucarate. D-Glucuronolactone + NAD+ + 2 H2O <=> D-Glucarate + NADH + H+ (R02957, EC 1.2.1.3). Catalysed by aldehyde dehydrogenase (NAD+): ALDH3A2 (107524515), ALDH2 (107529610), ALDH16A1 (107531887), ALDH1B1 (107544877); aldehyde dehydrogenase family 9 member A1: ALDH9A1 (107537941); aldehyde dehydrogenase family 7 member A1: ALDH7A1 (107540928).
* 2,5-Dioxopentanoate <=> 2-Oxoglutarate. 2,5-Dioxopentanoate + NADP+ + H2O <=> 2-Oxoglutarate + NADPH + H+ (R00264, EC 1.2.1.3). Catalysed by aldehyde dehydrogenase (NAD+): ALDH3A2, ALDH2, ALDH16A1, ALDH1B1.
